Pathway: Streptomycin biosynthesis - Myxococcus xanthus
KEGG pathway mxa00521
Organism: Myxococcus xanthus (Prokaryotes > Bacteria > Myxococcota > Myxococcus)
Projected from a reference pathway through KEGG orthologs, so not all of it need apply to this organism.
Class: Metabolism > Biosynthesis of other secondary metabolites

## dTDP-L-Rha biosynthesis, Glc-1P => dTDP-L-Rha (module M00793, complete in this genome)
(1) D-Glucose 1-phosphate => dTDP-glucose. dTTP + D-Glucose 1-phosphate <=> Diphosphate + dTDP-glucose (R02328, EC 2.7.7.24). Catalysed by glucose-1-phosphate thymidylyltransferase: rfbA (MXAN_4611).
(2) dTDP-glucose => dTDP-4-oxo-6-deoxy-D-glucose. dTDP-glucose <=> dTDP-4-oxo-6-deoxy-D-glucose + H2O (R06513, EC 4.2.1.46). Catalysed by dTDP-glucose 4,6-dehydratase: rfbB (MXAN_4613), MXAN_3506.
(3) dTDP-4-oxo-6-deoxy-D-glucose <=> dTDP-4-dehydro-beta-L-rhamnose (R06514, EC 5.1.3.13). Catalysed by dTDP-4-dehydrorhamnose 3,5-epimerase: rfbC (MXAN_4610).
(4) dTDP-4-dehydro-beta-L-rhamnose => dTDP-L-rhamnose. dTDP-L-rhamnose + NADP+ <=> dTDP-4-dehydro-beta-L-rhamnose + NADPH + H+ (R02777, EC 1.1.1.133). Catalysed by dTDP-4-dehydrorhamnose reductase: MXAN_4612.

## Further reactions
D-Glucose 1-phosphate <=> D-Glucose 6-phosphate (R08639, EC 5.4.2.2). Catalysed by phosphoglucomutase: pgm (MXAN_4888); phosphomannomutase / phosphoglucomutase: algC (MXAN_6499).
D-Glucose 6-phosphate <=> 1D-myo-Inositol 3-phosphate (R07324, EC 5.5.1.4). Catalysed by myo-inositol-1-phosphate synthase: MXAN_0452.
1D-myo-Inositol 3-phosphate => myo-Inositol. 1D-myo-Inositol 3-phosphate + H2O <=> myo-Inositol + Orthophosphate (R01187, EC 3.1.3.25). Catalysed by myo-inositol-1(or 4)-monophosphatase: suhB (MXAN_1914).
D-Glucose => D-Glucose 6-phosphate. ATP + D-Glucose <=> ADP + D-Glucose 6-phosphate (R00299, EC 2.7.1.2). Catalysed by glucokinase: glcK (MXAN_6497), glkA (MXAN_1039).

## Modules complete in this genome
dTDP-L-Rha biosynthesis, Glc-1P => dTDP-L-Rha (M00793)
